ppGpp biosynthesis in Paragemmobacter aquarius
Subsystem of Gemmobacter-aquarius (paromita98/RECONSTRUCTION-OF-GENOME-SCALE-METABOLIC-MODEL), a genome-scale metabolic model of Paragemmobacter aquarius. It holds 16 reactions and 3 genes.

1. ATP:2'-deoxy-5-hydroxymethylcytidine-5'-diphosphate phosphotransferase (rxn00107_c0), EC 2.7.4.6
   ATP + 2'-Deoxy-5-hydroxymethylcytidine-5'-diphosphate <=> ADP + 2'-Deoxy-5-hydroxymethylcytidine-5'-triphosphate  (cytosol)
   Genes: NZ_CP028918_1_1861763_1861344

2. ATP:UDP phosphotransferase (rxn00117_c0), EC 2.7.4.6
   ATP + UDP <=> ADP + UTP  (cytosol)
   Genes: NZ_CP028918_1_1861763_1861344

3. ATP:GDP phosphotransferase (rxn00237_c0), EC 2.7.4.6
   ATP + GDP <=> ADP + GTP  (cytosol)
   Genes: NZ_CP028918_1_1861763_1861344

4. ATP:nucleoside-diphosphate phosphotransferase (rxn00238_c0), EC 2.7.4.6
   ATP + NDP <=> ADP + NTP  (cytosol)
   Genes: NZ_CP028918_1_1861763_1861344

5. ATP:GTP 3'-diphosphotransferase (rxn00303_c0), EC 2.7.6.5
   ATP + GTP => 2 H+ + AMP + Guanosine 5'-triphosphate,3'-diphosphate  (cytosol)
   Genes: NZ_CP028918_1_2931787_2929745

6. Guanosine 3'-diphosphate 5'-triphosphate 5'-phosphohydrolase (rxn02449_c0), EC 3.6.1.11
   H2O + Guanosine 5'-triphosphate,3'-diphosphate => Phosphate + H+ + Guanosine 3',5'-bis(diphosphate)  (cytosol)

7. guanosine-3',5'-bis(diphosphate) 3'-diphosphohydrolase (rxn00242_c0), EC 3.1.7.2
   H2O + Guanosine 3',5'-bis(diphosphate) => PPi + GDP  (cytosol)
   Genes: NZ_CP028918_1_2931772_2929745

8. ATP:CDP phosphotransferase (rxn00409_c0), EC 2.7.4.6
   ATP + CDP <=> ADP + CTP  (cytosol)
   Genes: NZ_CP028918_1_1861763_1861344

9. ATP:IDP phosphotransferase (rxn00515_c0), EC 2.7.4.6
   ATP + IDP <=> ADP + ITP  (cytosol)
   Genes: NZ_CP028918_1_1861763_1861344

10. ATP:dADP phosphotransferase (rxn00839_c0), EC 2.7.4.6
   ATP + dADP <=> ADP + dATP  (cytosol)
   Genes: NZ_CP028918_1_1861763_1861344

11. ATP:dGDP phosphotransferase (rxn01353_c0), EC 2.7.4.6
   ATP + dGDP <=> ADP + dGTP  (cytosol)
   Genes: NZ_CP028918_1_1861763_1861344

12. ATP:dTDP phosphotransferase (rxn01512_c0), EC 2.7.4.6
   ATP + dTDP <=> ADP + TTP  (cytosol)
   Genes: NZ_CP028918_1_1861763_1861344

13. ATP:dCDP phosphotransferase (rxn01673_c0), EC 2.7.4.6
   ATP + dCDP <=> ADP + dCTP  (cytosol)
   Genes: NZ_CP028918_1_1861763_1861344

14. ATP:dUDP phosphotransferase (rxn01678_c0), EC 2.7.4.6
   ATP + dUDP <=> ADP + dUTP  (cytosol)
   Genes: NZ_CP028918_1_1861763_1861344

15. ATP:dIDP phosphotransferase (rxn02517_c0), EC 2.7.4.6
   ATP + dIDP <=> ADP + dITP  (cytosol)
   Genes: NZ_CP028918_1_1861763_1861344

16. GDP diphosphokinase (rxn08598_c0), EC 2.7.6.5
   ATP + GDP => 2 H+ + AMP + Guanosine 3',5'-bis(diphosphate)  (cytosol)
   Genes: NZ_CP028918_1_2931787_2929745

Genes: NZ_CP028918_1_1861763_1861344, NZ_CP028918_1_2931772_2929745, NZ_CP028918_1_2931787_2929745